Path2Models BMID000000142260: Valine, leucine and isoleucine biosynthesis
Organism: Candidatus Nitrosopumilus koreensis AR1
24 reactions and 14 genes.
The model assigns no subsystems; reactions are grouped by the KEGG pathway of their KEGG reaction, so a group may be only a fragment of its pathway. Arrows are two-way because the pipeline did not curate directions.

1. R03898 (MNXR15483_i), EC 4.2.1.35
   H2O + citraconate(2-) <=> D-erythro-3-methylmalate(2-)  (intracellular)
   Genes: NKOR_RS02095 [NKOR_02090] or NKOR_RS02100 [NKOR_02095] or leuC [NKOR_02100] or leuD [NKOR_02105]
   KEGG R03898

2. (2R,3S)-3-methylmalate:NAD+ oxidoreductase (MNXR14719_i), EC 1.1.1.85, 1.1.1.n5
   NADH(2-) + CO(2) + 2-oxobutanoate <=> D-erythro-3-methylmalate(2-) + NAD(+)  (intracellular)
   Genes: NKOR_RS06390 [NKOR_06420]
   KEGG R00994

3. 3-Isopropylmalate:NAD+ oxidoreductase (MNXR3132_i), EC 1.1.1.85
   H(+) + NADH(2-) + (2S)-2-isopropyl-3-oxosuccinate(2-) <=> NAD(+) + (2R,3S)-3-isopropylmalate(2-)  (intracellular)
   Genes: NKOR_RS06390 [NKOR_06420]
   KEGG R04426

4. 3-Isopropylmalate hydro-lyase (MNXR3133_i), EC 4.2.1.33
   (2R,3S)-3-isopropylmalate(2-) <=> 2-isopropylmaleate(2-) + H2O  (intracellular)
   Genes: NKOR_RS02095 [NKOR_02090] or NKOR_RS02100 [NKOR_02095] or leuC [NKOR_02100] or leuD [NKOR_02105]
   KEGG R04001

5. 2-Isopropylmalate hydro-lyase (MNXR3134_i), EC 4.2.1.33
   (2S)-2-isopropylmalate(2-) <=> 2-isopropylmaleate(2-) + H2O  (intracellular)
   Genes: NKOR_RS02095 [NKOR_02090] or NKOR_RS02100 [NKOR_02095] or leuC [NKOR_02100] or leuD [NKOR_02105]
   KEGG R03968

6. L-leucine:NAD+ oxidoreductase (deaminating) (MNXR5732_i), EC 1.4.1.9
   H(+) + NADH(2-) + NH4(+) + 4-methyl-2-oxopentanoate <=> L-leucine zwitterion + H2O + NAD(+)  (intracellular)
   Genes: NKOR_RS00760 [NKOR_00760]
   KEGG R01088

7. L-Leucine:2-oxoglutarate aminotransferase (MNXR31792_i), EC 2.6.1.42, 2.6.1.6, 2.6.1.67
   4-methyl-2-oxopentanoate + L-glutamate <=> L-leucine zwitterion + 2-oxoglutarate  (intracellular)
   Genes: NKOR_RS00760 [NKOR_00760]
   KEGG R01090

8. L-Valine:2-oxoglutarate aminotransferase (MNXR32586_i), EC 2.6.1.42, 2.6.1.6
   3-methyl-2-oxobutanoate + L-glutamate <=> L-valine zwitterion + 2-oxoglutarate  (intracellular)
   Genes: NKOR_RS00760 [NKOR_00760]
   KEGG R01214

9. L-Isoleucine:2-oxoglutarate aminotransferase (MNXR31743_i), EC 2.6.1.42, 2.6.1.67
   2-oxoglutarate + L-isoleucine zwitterion <=> (S)-3-methyl-2-oxovalerate + L-glutamate  (intracellular)
   Genes: NKOR_RS00760 [NKOR_00760]
   KEGG R02199

10. (R)-2,3-Dihydroxy-3-methylpentanoate hydro-lyase (MNXR1536_i), EC 4.2.1.9
   H2O + (S)-3-methyl-2-oxovalerate <=> (2R,3R)-2,3-dihydroxy-3-methylpentanoate  (intracellular)
   Genes: ilvD [NKOR_04995]
   KEGG R05070

11. (R)-2,3-Dihydroxy-3-methylpentanoate:NADP+ oxidoreductase (isomerizing) (MNXR15892_i), EC 1.1.1.86
   H(+) + (R)-3-hydroxy-3-methyl-2-oxopentanoate + NADPH <=> (2R,3R)-2,3-dihydroxy-3-methylpentanoate + NADP(+)  (intracellular)
   Genes: ilvC [NKOR_05430]
   KEGG R05068

12. (R)-2,3-Dihydroxy-3-methylbutanoate:NADP+ oxidoreductase (isomerizing) (MNXR15675_i), EC 1.1.1.86
   H(+) + 3-hydroxy-3-methyl-2-oxobutanoate + NADPH <=> NADP(+) + 2,3-dihydroxy-3-methylbutanoate  (intracellular)
   Genes: ilvC [NKOR_05430]
   KEGG R04440

13. 2,3-Dihydroxy-3-methylbutanoate hydro-lyase (MNXR1535_i), EC 4.2.1.9
   2,3-dihydroxy-3-methylbutanoate <=> H2O + 3-methyl-2-oxobutanoate  (intracellular)
   Genes: ilvD [NKOR_04995]
   KEGG R01209, R04441

14. acetyl-CoA:3-methyl-2-oxobutanoate C-acetyltransferase (thioester-hydrolysing, carboxymethyl-forming) (MNXR3135_i), EC 2.3.3.13, 4.1.3.12
   H2O + acetyl-CoA(4-) + 3-methyl-2-oxobutanoate <=> H(+) + CoA + (2S)-2-isopropylmalate(2-)  (intracellular)
   Genes: NKOR_RS06400 [NKOR_06430] or NKOR_RS07245 [NKOR_07300]
   KEGG R01213

15. L-Valine:pyruvate aminotransferase (MNXR5342_i), EC 2.6.1.66
   3-methyl-2-oxobutanoate + L-alanine zwitterion <=> L-valine zwitterion + pyruvate  (intracellular)
   Genes: NKOR_RS00760 [NKOR_00760]
   KEGG R01215

16. pyruvate:2-oxobutanoate acetaldehydetransferase (decarboxylating) (MNXR385_i), EC 2.2.1.6, 4.1.3.18
   H(+) + 2-oxobutanoate + pyruvate <=> (S)-2-hydroxy-2-ethyl-3-oxobutanoate + CO(2)  (intracellular)
   Genes: NKOR_RS05840 [NKOR_05870] or ilvN [NKOR_06435] or ilvB [NKOR_06440]
   KEGG R08648

17. (S)-2-Aceto-2-hydroxybutanoate:NADP+ oxidoreductase (isomerizing) (MNXR15893_i), EC 1.1.1.86, 5.4.99.3
   (S)-2-hydroxy-2-ethyl-3-oxobutanoate <=> (R)-3-hydroxy-3-methyl-2-oxopentanoate  (intracellular)
   Genes: ilvC [NKOR_05430]
   KEGG R05069

18. pyruvate:pyruvate acetaldehydetransferase (decarboxylating) (MNXR392_i), EC 2.2.1.6, 4.1.3.18
   H(+) + 2 pyruvate <=> CO(2) + 2-acetyllactate  (intracellular)
   Genes: NKOR_RS05840 [NKOR_05870] or ilvN [NKOR_06435] or ilvB [NKOR_06440]
   KEGG R00006, R00226

19. 2-Acetolactate methylmutase (MNXR6714_i), EC 1.1.1.86, 5.4.99.3
   3-hydroxy-3-methyl-2-oxobutanoate <=> 2-acetyllactate  (intracellular)
   Genes: ilvC [NKOR_05430]
   KEGG R03052, R05071

20. R01652 (MNXR3962_i), EC 1.1.1.85
   H(+) + (2S)-2-isopropyl-3-oxosuccinate(2-) <=> CO(2) + 4-methyl-2-oxopentanoate  (intracellular)
   Genes: NKOR_RS06390 [NKOR_06420]
   KEGG R01652

21. L-Valine:NAD+ oxidoreductase(deaminating) (MNXR14818_i), EC 1.4.1.23, 1.4.1.9
   H(+) + NADH(2-) + NH4(+) + 3-methyl-2-oxobutanoate <=> L-valine zwitterion + H2O + NAD(+)  (intracellular)
   Genes: NKOR_RS00760 [NKOR_00760]
   KEGG R01434

22. L-Isoleucine:NAD+ oxidoreductase(deaminating) (MNXR14982_i), EC 1.4.1.9
   H2O + L-isoleucine zwitterion + NAD(+) <=> H(+) + NADH(2-) + NH4(+) + (S)-3-methyl-2-oxovalerate  (intracellular)
   Genes: NKOR_RS00760 [NKOR_00760]
   KEGG R02196

23. L-threonine ammonia-lyase (2-oxobutanoate-forming) (MNXR5058_i), EC 4.3.1.19
   NH4(+) + 2-oxobutanoate <=> L-threonine zwitterion  (intracellular)
   Genes: ilvA [NKOR_04695]
   KEGG R00996

24. (R)-2-Methylmalate hydro-lyase (MNXR7636_i), EC 4.2.1.35
   H2O + citraconate(2-) <=> D-citramalate(2-)  (intracellular)
   Genes: NKOR_RS02095 [NKOR_02090] or NKOR_RS02100 [NKOR_02095] or leuC [NKOR_02100] or leuD [NKOR_02105]
   KEGG R03896

Genes: ilvA, NKOR_RS00760, NKOR_RS02095, NKOR_RS02100, leuC, leuD, NKOR_RS06390, ilvC, NKOR_RS06400, NKOR_RS07245, ilvD, NKOR_RS05840, ilvN, ilvB